Molybdopterin biosynthesis in Nitratireductor indicus C115

Class: Cofactor biosynthesis. Proteins placed by automatic annotation (unreviewed entries).

Member: molybdopterin synthase (EC 2.8.1.12). Genes: NA8A_09469 (K2P6F8)
  2 [molybdopterin-synthase sulfur-carrier protein]-C-terminal-Gly-aminoethanethioate + cyclic pyranopterin phosphate + H2O = molybdopterin + 2 [molybdopterin-synthase sulfur-carrier protein]-C-terminal Gly-Gly + 2 H(+) [RHEA:26333]
Member: molybdopterin molybdotransferase (EC 2.10.1.1). Genes: NA8A_21336 (K2MYH3)
  adenylyl-molybdopterin + molybdate = Mo-molybdopterin + AMP + H(+) [RHEA:35047]
Member: GTP 3',8-cyclase (EC 4.1.99.22). Genes: moaA (NA8A_03420, K2NWZ8)
  GTP + AH2 + S-adenosyl-L-methionine = (8S)-3',8-cyclo-7,8-dihydroguanosine 5'-triphosphate + 5'-deoxyadenosine + L-methionine + A + H(+) [RHEA:49576]
Member: cyclic pyranopterin monophosphate synthase (EC 4.6.1.17). Genes: moaC (NA8A_21331, K2PGR3)
  (8S)-3',8-cyclo-7,8-dihydroguanosine 5'-triphosphate = cyclic pyranopterin phosphate + diphosphate [RHEA:49580]
Other members. Genes: NA8A_16061 (K2PJN3)
